Alpha-ribazole biosynthesis in Biomaibacter acetigenes

Class: Nucleoside biosynthesis. Proteins placed by automatic annotation (unreviewed entries).

Sub-pathway: alpha-ribazole from 5,6-dimethylbenzimidazole
Step 1 of 2: nicotinate-nucleotide--dimethylbenzimidazole phosphoribosyltransferase (EC 2.4.2.21). Genes: cobT (D2962_13985, A0A3G2R7X6)
  5,6-dimethylbenzimidazole + nicotinate beta-D-ribonucleotide = alpha-ribazole 5'-phosphate + nicotinate + H(+) [RHEA:11196]
